Organism: Physcomitrium patens
Source: MapMan bin assignment (MapMan store resource 542)

Genes assigned to this bin (3):
- pp3c5_12740v3.1
- pp3c5_12767v3.1
- pp3c5_21790v3.1

MapMan bin: Polyamine metabolism > polyamine conjugation > polyamine N-acetyltransferase (NATA)
Identifier: 8.4.3
Parent bin: Polyamine metabolism > polyamine conjugation
